Pathway: Caprolactam degradation - Ralstonia syzygii subsp. celebesensis
KEGG pathway rsg00930
Organism: Ralstonia syzygii subsp. celebesensis (Prokaryotes > Bacteria > Betaproteobacteria > Ralstonia)
The steps and any description are KEGG's general ones. This genome's genes are matched to them by orthology.
Only part of this genome's gene assignments is listed here.
Class: Metabolism > Xenobiotics biodegradation and metabolism

## Reactions
  5-Carboxy-2-pentenoyl-CoA => (3S)-3-Hydroxyadipyl-CoA. 5-Carboxy-2-pentenoyl-CoA + H2O <=> (3S)-3-Hydroxyadipyl-CoA (R06942, EC 4.2.1.17). Catalysed by enoyl-CoA hydratase: JK151_15360.
  Cyclohexyl isocyanide => N-Cyclohexylformamide. N-Cyclohexylformamide <=> Cyclohexyl isocyanide + H2O (R05771, EC 4.2.1.103). Catalysed by cyclohexyl-isocyanide hydratase: JK151_21505.
